A KEGG organism pathway
Organism: Jatrophihabitans sp. GAS493 (Prokaryotes > Bacteria > Actinomycetota > Jatrophihabitans)
Projected from a reference pathway through KEGG orthologs, so not all of it need apply to this organism.
Only part of this genome's gene assignments is listed here.

Reactions:
* Glycerol <=> D-Glyceraldehyde. Glycerol + NADP+ <=> D-Glyceraldehyde + NADPH + H+ (R01041, EC 1.1.1.2). Catalysed by alcohol dehydrogenase (NADP+): SAMN05892883_3949.

The pathway described above: Glycerolipid metabolism - Jatrophihabitans sp. GAS493
KEGG pathway jat00561
Class: Metabolism > Lipid metabolism
